Pathway: Benzoate degradation - Ancylobacter sp. TS-1
KEGG pathway anc00362
Organism: Ancylobacter sp. TS-1 (Prokaryotes > Bacteria > Alphaproteobacteria > Ancylobacter)
Projected from a reference pathway through KEGG orthologs, so not all of it need apply to this organism.
Class: Metabolism > Xenobiotics biodegradation and metabolism

## Reactions
Cyclohexane-1-carboxylate => trans-4-Hydroxycyclohexanecarboxylate. Cyclohexane-1-carboxylate + 2 Reduced ferredoxin + Oxygen + 2 H+ <=> trans-4-Hydroxycyclohexanecarboxylate + 2 Oxidized ferredoxin + H2O (R13327, EC 1.14.15.40). Catalysed by 3-phenylpropionate/trans-cinnamate dioxygenase ferredoxin reductase component: GBB76_12040, GBB76_17890; ferredoxin, 2Fe-2S: GBB76_06175, GBB76_10095, GBB76_12025.
Catechol => 2-Hydroxymuconate semialdehyde. Catechol + Oxygen <=> 2-Hydroxymuconate semialdehyde (R00816, EC 1.13.11.2). Catalysed by catechol 2,3-dioxygenase: GBB76_08925.
2-Hydroxymuconate <=> gamma-Oxalocrotonate (R03966, EC 5.3.2.6). Catalysed by 4-oxalocrotonate tautomerase: GBB76_16055.
2-Carboxy-2,5-dihydro-5-oxofuran-2-acetate <=> 2-Oxo-2,3-dihydrofuran-5-acetate. 2-Carboxy-2,5-dihydro-5-oxofuran-2-acetate <=> 2-Oxo-2,3-dihydrofuran-5-acetate + CO2 (R03470, EC 4.1.1.44). Catalysed by 4-carboxymuconolactone decarboxylase: GBB76_13135.
Glutaryl-CoA => Crotonoyl-CoA. Glutaryl-CoA + Electron-transferring flavoprotein <=> Crotonoyl-CoA + Reduced electron-transferring flavoprotein + CO2 (R02488, EC 1.3.8.6). Catalysed by glutaryl-CoA dehydrogenase: GBB76_00890.
Crotonoyl-CoA => (S)-3-Hydroxybutanoyl-CoA. (S)-3-Hydroxybutanoyl-CoA <=> Crotonoyl-CoA + H2O (R03026, EC 4.2.1.17). Catalysed by enoyl-CoA hydratase: GBB76_00015.
(S)-3-Hydroxybutanoyl-CoA => Acetoacetyl-CoA. (S)-3-Hydroxybutanoyl-CoA + NADP+ <=> Acetoacetyl-CoA + NADPH + H+ (R01976, EC 1.1.1.157). Catalysed by 3-hydroxybutyryl-CoA dehydrogenase: GBB76_11385.
Acetoacetyl-CoA => Acetyl-CoA. 2 Acetyl-CoA <=> CoA + Acetoacetyl-CoA (R00238, EC 2.3.1.9). Catalysed by acetyl-CoA C-acetyltransferase: GBB76_08260, GBB76_17860.
2,3-Dihydroxybenzoate => Catechol. 2,3-Dihydroxybenzoate <=> Catechol + CO2 (R00821, EC 4.1.1.46). Catalysed by 2,3-dihydroxybenzoate decarboxylase: GBB76_18525.
3-Sulfocatechol => 2-Hydroxymuconate. 3-Sulfocatechol + Oxygen + H2O <=> 2-Hydroxymuconate + Sulfite (R07795, EC 1.13.11.2). Catalysed by catechol 2,3-dioxygenase: GBB76_08925.
